MapMan bin: Vesicle trafficking > endocytic trafficking > ESCRT-mediated sorting > ESCRT-III complex > component VPS2/CHMP2
Species: Vaccinium macrocarpon
Database: MapMan bin assignment (PLAZA 5.0)
Identifier: 22.4.1.3.3
Parent bin: Vesicle trafficking > endocytic trafficking > ESCRT-mediated sorting > ESCRT-III complex

Genes assigned to this bin (3):
- vmacro02679
- vmacro06320
- vmacro17176
